One carbon pool by folate - Brevundimonas albigilva
KEGG pathway balb00670
Organism: Brevundimonas albigilva (Prokaryotes > Bacteria > Alphaproteobacteria > Brevundimonas)
Projected from a reference pathway through KEGG orthologs, so not all of it need apply to this organism.
Class: Metabolism > Metabolism of cofactors and vitamins

Methionine degradation (module M00035, complete in this genome):
1. L-Methionine => S-Adenosyl-L-methionine. Orthophosphate + Diphosphate + S-Adenosyl-L-methionine <=> ATP + L-Methionine + H2O (R00177, EC 2.5.1.6). Catalysed by S-adenosylmethionine synthetase: metK (M8231_12415).
2. S-Adenosyl-L-methionine => S-Adenosyl-L-homocysteine. S-Adenosyl-L-methionine + DNA cytosine <=> S-Adenosyl-L-homocysteine + 5-Methylcytosine in DNA (R04858, EC 2.1.1.37). Catalysed by DNA (cytosine-5)-methyltransferase 1: M8231_12460.
3. S-Adenosyl-L-homocysteine => L-Homocysteine. S-Adenosyl-L-homocysteine + H2O <=> Adenosine + L-Homocysteine (R00192, EC 3.13.2.1). Catalysed by adenosylhomocysteinase: ahcY (M8231_00980).
4. L-Serine + L-Homocysteine => L-Cystathionine. L-Serine + L-Homocysteine <=> L-Cystathionine + H2O (R01290, EC 4.2.1.22). Catalysed by cystathionine beta-synthase: M8231_08795.

C1-unit interconversion, prokaryotes (module M00140, partly present):
1. Tetrahydrofolate <=> 5,10-Methylenetetrahydrofolate. 5,10-Methylenetetrahydrofolate + Glycine + H2O <=> Tetrahydrofolate + L-Serine (R00945, EC 2.1.2.1). Catalysed by glycine hydroxymethyltransferase: M8231_07430.
2. 5,10-Methylenetetrahydrofolate <=> 5,10-Methenyltetrahydrofolate. 5,10-Methylenetetrahydrofolate + NADP+ <=> 5,10-Methenyltetrahydrofolate + NADPH (R01220, EC 1.5.1.5). Catalysed by methylenetetrahydrofolate dehydrogenase (NADP+) / methenyltetrahydrofolate cyclohydrolase: M8231_06170.
3. 5,10-Methenyltetrahydrofolate <=> 10-Formyltetrahydrofolate. 5,10-Methenyltetrahydrofolate + H2O <=> 10-Formyltetrahydrofolate + H+ (R01655, EC 3.5.4.9). Catalysed by methylenetetrahydrofolate dehydrogenase (NADP+) / methenyltetrahydrofolate cyclohydrolase: M8231_06170.
4. 10-Formyltetrahydrofolate <=> Tetrahydrofolate. Reaction R00943. No gene is listed for this step.

Further reactions:
- L-Cystathionine => L-Cysteine. L-Cystathionine + H2O <=> L-Cysteine + Ammonia + 2-Oxobutanoate (R01001, EC 4.4.1.1). Catalysed by cystathionine gamma-lyase: M8231_08790.
- 5-Methyltetrahydrofolate <=> Tetrahydrofolate. 5-Methyltetrahydrofolate + L-Homocysteine <=> Tetrahydrofolate + L-Methionine (R00946, EC 2.1.1.13). Catalysed by 5-methyltetrahydrofolate--homocysteine methyltransferase: metH (M8231_05615), M8231_05620.
- Tetrahydrofolate <=> 5,10-Methylenetetrahydrofolate. [Protein]-S8-aminomethyldihydrolipoyllysine + Tetrahydrofolate <=> Dihydrolipoylprotein + 5,10-Methylenetetrahydrofolate + Ammonia (R04125, EC 2.1.2.10). Catalysed by glycine cleavage system T protein (aminomethyltransferase): gcvT (M8231_09995).
- 5,10-Methylenetetrahydrofolate <=> Dihydrofolate. dUMP + 5,10-Methylenetetrahydrofolate <=> Dihydrofolate + dTMP (R02101, EC 2.1.1.45). Catalysed by thymidylate synthase: M8231_06685.
- Dihydrofolate <=> Tetrahydrofolate. Tetrahydrofolate + NAD+ <=> Dihydrofolate + NADH + H+ (R00936, EC 1.5.1.3). Catalysed by dihydrofolate reductase: M8231_06670.
- Dihydrofolate <=> Tetrahydrofolate. Tetrahydrofolate + NADP+ <=> Dihydrofolate + NADPH + H+ (R00939, EC 1.5.1.3). Catalysed by dihydrofolate reductase: M8231_06670.
- 5,10-Methylenetetrahydrofolate => 5-Methyltetrahydrofolate. 5-Methyltetrahydrofolate + NAD+ <=> 5,10-Methylenetetrahydrofolate + NADH + H+ (R07168, EC 1.5.1.54). Catalysed by methylenetetrahydrofolate reductase (NADH): metF (M8231_05625).
- 5,10-Methenyltetrahydrofolate => Folinic acid. Folinic acid <=> 5,10-Methenyltetrahydrofolate + H2O (R02300, EC 2.1.2.10). Catalysed by glycine cleavage system T protein (aminomethyltransferase): gcvT.
- Folinic acid => 5,10-Methenyltetrahydrofolate. ATP + Folinic acid + H+ <=> ADP + Orthophosphate + 5,10-Methenyltetrahydrofolate (R02301, EC 6.3.3.2). Catalysed by 5-formyltetrahydrofolate cyclo-ligase: M8231_04895.
- 5,10-Methenyltetrahydrofolate => Tetrahydrofolate. 5'-Phosphoribosylglycinamide + 5,10-Methenyltetrahydrofolate + H2O <=> 5'-Phosphoribosyl-N-formylglycinamide + Tetrahydrofolate (R04326, EC 2.1.2.2). Catalysed by phosphoribosylglycinamide formyltransferase 1: purN (M8231_06000).
- 10-Formyltetrahydrofolate => Tetrahydrofolate. 10-Formyltetrahydrofolate + H2O <=> Formate + Tetrahydrofolate (R00944, EC 3.5.1.10). Catalysed by formyltetrahydrofolate deformylase: purU (M8231_12185).
- 10-Formyltetrahydrofolate <=> Tetrahydrofolate. 10-Formyltetrahydrofolate + 5'-Phosphoribosylglycinamide <=> Tetrahydrofolate + 5'-Phosphoribosyl-N-formylglycinamide (R04325, EC 2.1.2.2). Catalysed by phosphoribosylglycinamide formyltransferase 1: purN.
- 10-Formyltetrahydrofolate <=> Tetrahydrofolate. 10-Formyltetrahydrofolate + 1-(5'-Phosphoribosyl)-5-amino-4-imidazolecarboxamide <=> Tetrahydrofolate + 1-(5'-Phosphoribosyl)-5-formamido-4-imidazolecarboxamide (R04560, EC 2.1.2.3). Catalysed by phosphoribosylaminoimidazolecarboxamide formyltransferase / IMP cyclohydrolase: purH (M8231_13390).
- Folate => Tetrahydrofolate. Tetrahydrofolate + 2 NAD+ <=> Folate + 2 NADH + 2 H+ (R00937, EC 1.5.1.3). Catalysed by dihydrofolate reductase: M8231_06670.
- Folate => Tetrahydrofolate. Tetrahydrofolate + 2 NADP+ <=> Folate + 2 NADPH + 2 H+ (R00940, EC 1.5.1.3). Catalysed by dihydrofolate reductase: M8231_06670.
- Folate <=> Dihydrofolate. Dihydrofolate + NAD+ <=> Folate + NADH + H+ (R02235, EC 1.5.1.3). Catalysed by dihydrofolate reductase: M8231_06670.
- Folate <=> Dihydrofolate. Dihydrofolate + NADP+ <=> Folate + NADPH + H+ (R02236, EC 1.5.1.3). Catalysed by dihydrofolate reductase: M8231_06670.

Other genes on the map:
- gcvPA (M8231_10005): aminomethyl-transferring glycine dehydrogenase subunit GcvPA [K00282; EC 1.4.4.2]
- gcvPB (M8231_10010): aminomethyl-transferring glycine dehydrogenase subunit GcvPB [K00283; EC 1.4.4.2]
- lpdA (M8231_04410): dihydrolipoyl dehydrogenase [K00382; EC 1.8.1.4]
- lpdA (M8231_07745): dihydrolipoyl dehydrogenase [K00382; EC 1.8.1.4]
- lpdA (M8231_12530): dihydrolipoyl dehydrogenase [K00382; EC 1.8.1.4]
- lpdA (M8231_13870): dihydrolipoyl dehydrogenase [K00382; EC 1.8.1.4]
- gcvH (M8231_10000): glycine cleavage system protein GcvH [K02437]

Modules complete in this genome:
- Tetrahydrofolate biosynthesis, GTP => THF (M00126)
- Methionine degradation (M00035)
- Cysteine biosynthesis, homocysteine + serine => cysteine (M00338)
- Glycine cleavage system (M00621)
